One subsystem of EMBL GEMs Halolactibacillus miurensis DSM 17074, a genome-scale metabolic model of Halolactibacillus miurensis DSM 17074: 5 reactions and 5 genes.
The model file names no subsystems; reactions are grouped by the subsystem or pathway that their identifiers have in BiGG, VMH, KEGG or MetaCyc, so a group may be only a fragment of its pathway.

1. Malic enzyme (NAD), EC 1.1.1.39
   L-Malate + Nicotinamide adenine dinucleotide -> CO2 + Nicotinamide adenine dinucleotide - reduced + Pyruvate  (cytosol)
   Genes: WP_089855095.1

2. Malic enzyme (NADP), EC 1.1.1.40
   L-Malate + Nicotinamide adenine dinucleotide phosphate -> CO2 + Nicotinamide adenine dinucleotide phosphate - reduced + Pyruvate  (cytosol)
   Genes: WP_089855095.1

3. Inorganic diphosphatase, EC 3.6.1.1
   H2O + Diphosphate -> H+ + 2 Phosphate  (cytosol)
   Genes: WP_062320994.1 or WP_089854365.1 or WP_089854453.1

4. Inorganic triphosphatase, EC 3.6.1.25
   H2O + Inorganic triphosphate -> H+ + Phosphate + Diphosphate  (cytosol)
   Genes: WP_089854453.1

5. Phosphoenolpyruvate carboxylase, EC 4.1.1.31
   CO2 + H2O + Phosphoenolpyruvate -> H+ + Oxaloacetate + Phosphate  (cytosol)
   Genes: WP_089854625.1

Subsystem: Anaplerotic Reactions